Pentose and glucuronate interconversions - Pseudomonas asiatica
KEGG pathway pasi00040
Organism: Pseudomonas asiatica (Prokaryotes > Bacteria > other Gammaproteobacteria > Pseudomonas)
Derived from the reference map by orthology, which does not show that the pathway is active here.
Only part of this genome's gene assignments is listed here.
Class: Metabolism > Carbohydrate metabolism

Reactions:
* UDP-glucose <=> UDP-glucuronate. UDP-glucose + H2O + 2 NAD+ <=> UDP-glucuronate + 2 NADH + 2 H+ (R00286, EC 1.1.1.22). Catalysed by UDPglucose 6-dehydrogenase: LG197_12040, LG197_20530.
* D-Glucose 1-phosphate => UDP-glucose. UTP + D-Glucose 1-phosphate <=> Diphosphate + UDP-glucose (R00289, EC 2.7.7.9). Catalysed by UTP--glucose-1-phosphate uridylyltransferase: galU (LG197_22725).
* 2,5-Dioxopentanoate => 2-Oxoglutarate. 2,5-Dioxopentanoate + NADP+ + H2O <=> 2-Oxoglutarate + NADPH + H+ (R00264, EC 1.2.1.26). Catalysed by 2,5-dioxopentanoate dehydrogenase: LG197_15970, LG197_21075, LG197_26685.
* 2,5-Dioxopentanoate => 2-Oxoglutarate. 2,5-Dioxopentanoate + NAD+ + H2O <=> 2-Oxoglutarate + NADH + H+ (R11768, EC 1.2.1.-). Catalysed by alpha-ketoglutaric semialdehyde dehydrogenase: LG197_22215.
* D-Ribulose 5-phosphate <=> D-Xylulose 5-phosphate (R01529, EC 5.1.3.1). Catalysed by ribulose-phosphate 3-epimerase: rpe (LG197_07215), rpe (LG197_22510).
* D-Ribulose 1-phosphate <=> Glycerone phosphate + Glycolaldehyde (R12696, EC 4.1.2.17). Catalysed by L-fuculose-phosphate aldolase: LG197_13160.
* L-Ribulose 5-phosphate <=> L-Xylulose 5-phosphate (R03244, EC 5.1.3.22). Catalysed by L-ribulose-5-phosphate 3-epimerase: LG197_25580.
